# Aopep
Organism: Rattus norvegicus (translated from human by orthology)
Modification: phosphorylation
Evidence: text mining, prediction, high-throughput screens or automatic expansion of pathway diagrams; not curated as such by hand; the effect may be indirect

Proteins and sites reported downstream:
1. Gsk3b: Ser9 [REACH; PMID 26788250]
2. Nos3: Ser1176 [REACH; PMID 33162896]
3. Ppp1r1b: Thr34 [Sparser; PMID 28257887]; Thr75 [Sparser; PMID 28257887]